# Protein biosynthesis > mRNA quality control > NMD Nonsense-Mediated Decay > SMG1C protein kinase complex > kinase component SMG1

Organism: Anthoceros agrestis
Source: MapMan bin assignment (PLAZA 5.0)

Genes assigned to this bin (1):
- AagrBONN_evm.TU.Sc2ySwM_362.351

Identifier: 17.3.2.2.1
Parent bin: Protein biosynthesis > mRNA quality control > NMD Nonsense-Mediated Decay > SMG1C protein kinase complex
